One subsystem of Path2Models BMID000000140910, a genome-scale metabolic model of Physcomitrella patens subsp. patens: 3 reactions and 3 genes.
The model assigns no subsystems; reactions are grouped by the KEGG pathway of their KEGG reaction, so a group may be only a fragment of its pathway. Arrows are two-way because the pipeline did not curate directions.

1. UDP-galactose:lactosylceramide 4II-alpha-D-galactosyltransferase, EC 2.4.1.228
   lactosyl-N-acylsphingosine + UDP-alpha-D-galactose <=> H(+) + UDP + alpha-D-galactosyl-(1->4)-beta-D-galactosyl-(1->4)-D-glucosyl-(1<->1)-ceramide  (intracellular)
   Genes: PHYPADRAFT_221508

2. Trihexosylceramide N-acetylhexosaminohydrolase, EC 3.2.1.52
   H2O + N-acetyl-beta-D-galactosaminyl-(1->3)-alpha-D-galactosyl-(1->4)-beta-D-galactosyl-(1->4)-beta-D-glucosyl-(1<->1)-ceramide <=> N-acetyl-D-galactosamine + alpha-D-galactosyl-(1->4)-beta-D-galactosyl-(1->4)-D-glucosyl-(1<->1)-ceramide  (intracellular)
   Genes: PHYPADRAFT_128384

3. Trihexosylceramide galactohydrolase, EC 3.2.1.22, 3.2.1.47
   lactosyl-N-acylsphingosine + D-galactopyranose <=> H2O + alpha-D-galactosyl-(1->4)-beta-D-galactosyl-(1->4)-D-glucosyl-(1<->1)-ceramide  (intracellular)
   Genes: PHYPADRAFT_68636

Genes: PHYPADRAFT_221508, PHYPADRAFT_128384, PHYPADRAFT_68636

Subsystem: Glycosphingolipid biosynthesis - globo series